Organism: Capsella grandiflora
Source: PlantRegMap
Method: promoter scan with the factor's binding motif, no further support

Genes with the motif in their promoter (689):
Cagra.17208s0001, Cagra.22929s0002, Cagra.0114s0015, Cagra.2238s0003, Cagra.0537s0029, Cagra.1671s0009, Cagra.0248s0016, Cagra.3954s0024, Cagra.0993s0099, Cagra.2007s0006, Cagra.0410s0004, Cagra.2240s0039, Cagra.11101s0002, Cagra.5494s0007, Cagra.0925s0076, Cagra.2925s0045, Cagra.11654s0002, Cagra.2238s0097, Cagra.7526s0029, Cagra.0301s0094, Cagra.1782s0001, Cagra.3807s0047, Cagra.1961s0048, Cagra.0239s0020, Cagra.7865s0004,
Cagra.1961s0029, Cagra.2174s0003, Cagra.15171s0002, Cagra.2471s0038, Cagra.5954s0001, Cagra.1587s0001, Cagra.0244s0007, Cagra.2519s0032, Cagra.0228s0002, Cagra.1655s0063, Cagra.0686s0057, Cagra.14813s0005, Cagra.2108s0001, Cagra.4845s0006, Cagra.3706s0009, Cagra.0003s0028, Cagra.0799s0031, Cagra.2849s0012, Cagra.0026s0017, Cagra.2233s0002, Cagra.3823s0019, Cagra.4539s0002, Cagra.5118s0019, Cagra.9601s0001, Cagra.4396s0054,
Cagra.1261s0007, Cagra.13365s0007, Cagra.8563s0002, Cagra.1036s0018, Cagra.4354s0020, Cagra.1968s0019, Cagra.1655s0047, Cagra.3348s0006, Cagra.0068s0004, Cagra.0757s0003, Cagra.4290s0001, Cagra.6952s0016, Cagra.12398s0003, Cagra.0612s0062, Cagra.2374s0047, Cagra.0551s0065, Cagra.0133s0043, Cagra.5996s0002, Cagra.0268s0019, Cagra.4395s0060, Cagra.3346s0029, Cagra.0558s0005, Cagra.0110s0013, Cagra.7750s0001, Cagra.13768s0010,
Cagra.9490s0006, Cagra.1131s0003, Cagra.0891s0088, Cagra.0612s0041, Cagra.0316s0018, Cagra.2175s0032, Cagra.1777s0034, Cagra.0444s0001, Cagra.2453s0003, Cagra.14982s0007, Cagra.1365s0034, Cagra.1671s0237, Cagra.4082s0030, Cagra.4701s0011, Cagra.13768s0011, Cagra.2350s0020, Cagra.1670s0028, Cagra.1225s0098, Cagra.7354s0011, Cagra.4894s0020, Cagra.2230s0003, Cagra.0301s0078, Cagra.2240s0015, Cagra.0050s0088, Cagra.4243s0003,
Cagra.0495s0040, Cagra.3501s0014, Cagra.1961s0096, Cagra.3807s0039, Cagra.9616s0005, Cagra.0698s0029, Cagra.8111s0002, Cagra.2925s0015, Cagra.20715s0001, Cagra.0301s0093, Cagra.0799s0067, Cagra.3132s0025, Cagra.3134s0010, Cagra.16629s0001, Cagra.1696s0035, Cagra.0342s0044, Cagra.1111s0026, Cagra.0824s0103, Cagra.0005s0008, Cagra.0434s0053, Cagra.1968s0086, Cagra.0906s0020, Cagra.8472s0002, Cagra.3631s0004, Cagra.0690s0018,
Cagra.8477s0009, Cagra.5249s0007, Cagra.0255s0034, Cagra.25489s0002, Cagra.5414s0044, Cagra.8264s0001, Cagra.3631s0010, Cagra.0716s0025, Cagra.11433s0001, Cagra.4006s0033, Cagra.0690s0032, Cagra.6011s0008, Cagra.29189s0001, Cagra.1838s0027, Cagra.2098s0014, Cagra.4396s0047, Cagra.1265s0001, Cagra.4701s0010, Cagra.1517s0023, Cagra.8284s0003, Cagra.0402s0050, Cagra.0259s0003, Cagra.0086s0062, Cagra.3125s0002, Cagra.5118s0027,
Cagra.4091s0033, Cagra.0495s0017, Cagra.1508s0051, Cagra.1194s0038, Cagra.0824s0020, Cagra.3356s0005, Cagra.1961s0082, Cagra.1914s0010, Cagra.0897s0004, Cagra.3392s0021, Cagra.0086s0017, Cagra.9017s0005, Cagra.2506s0003, Cagra.0084s0083, Cagra.4348s0014, Cagra.6925s0001, Cagra.2117s0018, Cagra.4290s0008, Cagra.2374s0048, Cagra.1508s0097, Cagra.0301s0075, Cagra.0605s0078, Cagra.4268s0007, Cagra.1890s0002, Cagra.6170s0023,
Cagra.10427s0022, Cagra.2151s0005, Cagra.0897s0050, Cagra.0495s0037, Cagra.1062s0061, Cagra.4497s0012, Cagra.0450s0021, Cagra.6845s0026, Cagra.3807s0059, Cagra.5647s0049, Cagra.3924s0019, Cagra.18069s0001, Cagra.1177s0001, Cagra.6617s0004, Cagra.0418s0001, Cagra.15831s0001, Cagra.9217s0020, Cagra.2248s0025, Cagra.1968s0020, Cagra.0690s0011, Cagra.0495s0030, Cagra.13153s0001, Cagra.4734s0005, Cagra.2315s0004, Cagra.5641s0029,
Cagra.5414s0049, Cagra.12114s0001, Cagra.0334s0022, Cagra.0664s0078, Cagra.1968s0115, Cagra.4923s0009, Cagra.1561s0004, Cagra.1194s0056, Cagra.0876s0039, Cagra.1268s0057, Cagra.0090s0014, Cagra.8839s0001, Cagra.1986s0006, Cagra.0726s0001, Cagra.1535s0012, Cagra.0799s0068, Cagra.14571s0010, Cagra.0096s0041, Cagra.0751s0008, Cagra.0342s0033, Cagra.2374s0020, Cagra.7094s0015, Cagra.15036s0052, Cagra.0946s0023, Cagra.2098s0055,
Cagra.2519s0033, Cagra.0062s0028, Cagra.1036s0053, Cagra.2179s0013, Cagra.8658s0002, Cagra.1225s0078, Cagra.2849s0017, Cagra.5494s0016, Cagra.0154s0037, Cagra.1561s0027, Cagra.9217s0021, Cagra.0566s0016, Cagra.3132s0024, Cagra.5647s0042, Cagra.3553s0002, Cagra.3527s0013, Cagra.5518s0001, Cagra.2204s0006, Cagra.3784s0001, Cagra.0450s0005, Cagra.0535s0005, Cagra.1427s0010, Cagra.1671s0281, Cagra.2519s0043, Cagra.0202s0017,
Cagra.1365s0033, Cagra.0450s0025, Cagra.0239s0019, Cagra.5905s0015, Cagra.0917s0071, Cagra.3166s0035, Cagra.2240s0044, Cagra.0228s0011, Cagra.0345s0004, Cagra.2315s0003, Cagra.3652s0002, Cagra.0334s0002, Cagra.1952s0018, Cagra.0824s0028, Cagra.23712s0001, Cagra.0173s0011, Cagra.1036s0050, Cagra.2097s0026, Cagra.7937s0002, Cagra.0447s0005, Cagra.19062s0002, Cagra.5954s0010, Cagra.0104s0019, Cagra.16484s0001, Cagra.0003s0040,
Cagra.2961s0014, Cagra.6133s0011, Cagra.0133s0126, Cagra.15951s0001, Cagra.1361s0069, Cagra.5641s0028, Cagra.20583s0001, Cagra.0086s0054, Cagra.2882s0007, Cagra.6420s0004, Cagra.1261s0019, Cagra.9017s0004, Cagra.8839s0002, Cagra.24836s0001, Cagra.2481s0010, Cagra.9228s0002, Cagra.2519s0001, Cagra.1517s0002, Cagra.4137s0006, Cagra.1131s0002, Cagra.1718s0014, Cagra.2637s0004, Cagra.5017s0006, Cagra.1671s0176, Cagra.3954s0006,
Cagra.0503s0004, Cagra.1261s0013, Cagra.0876s0038, Cagra.8407s0001, Cagra.1961s0017, Cagra.2495s0025, Cagra.3375s0003, Cagra.3434s0005, Cagra.0363s0001, Cagra.0301s0112, Cagra.0007s0064, Cagra.0216s0044, Cagra.1013s0021, Cagra.1777s0035, Cagra.1891s0003, Cagra.1150s0027, Cagra.0430s0011, Cagra.3744s0009, Cagra.0531s0006, Cagra.2494s0012, Cagra.0664s0022, Cagra.1268s0005, Cagra.12696s0003, Cagra.0993s0037, Cagra.0824s0129,
Cagra.0255s0001, Cagra.1378s0004, Cagra.2897s0023, Cagra.6456s0003, Cagra.2453s0015, Cagra.0566s0009, Cagra.2961s0047, Cagra.13237s0001, Cagra.1226s0045, Cagra.3706s0004, Cagra.1838s0028, Cagra.3652s0004, Cagra.5954s0016, Cagra.6160s0028, Cagra.7592s0001, Cagra.0450s0004, Cagra.4415s0001, Cagra.1636s0007, Cagra.0568s0031, Cagra.6943s0002, Cagra.0751s0033, Cagra.1194s0029, Cagra.0568s0189, Cagra.1013s0033, Cagra.0255s0017,
Cagra.7286s0003, Cagra.5118s0042, Cagra.1626s0015, Cagra.2098s0015, Cagra.1504s0055, Cagra.19122s0001, Cagra.0202s0004, Cagra.2098s0046, Cagra.13923s0001, Cagra.0551s0011, Cagra.0569s0001, Cagra.1364s0008, Cagra.24093s0001, Cagra.3388s0006, Cagra.2197s0005, Cagra.1398s0028, Cagra.3160s0003, Cagra.2969s0008, Cagra.4082s0018, Cagra.2093s0001, Cagra.4395s0224, Cagra.0884s0014, Cagra.0897s0020, Cagra.5070s0010, Cagra.13895s0001,
Cagra.1383s0020, Cagra.0686s0088, Cagra.0050s0072, Cagra.4247s0012, Cagra.3527s0046, Cagra.4395s0190, Cagra.4243s0021, Cagra.3181s0014, Cagra.0917s0029, Cagra.1626s0004, Cagra.0120s0002, Cagra.0062s0023, Cagra.1062s0025, Cagra.18565s0001, Cagra.3373s0042, Cagra.0578s0018, Cagra.3126s0017, Cagra.0316s0003, Cagra.4247s0018, Cagra.2281s0021, Cagra.0568s0070, Cagra.0824s0085, Cagra.0897s0005, Cagra.0612s0038, Cagra.10427s0012,
Cagra.6942s0018, Cagra.13082s0001, Cagra.6624s0041, Cagra.2925s0001, Cagra.3217s0004, Cagra.0068s0013, Cagra.0434s0052, Cagra.12609s0004, Cagra.3371s0001, Cagra.0716s0042, Cagra.2117s0038, Cagra.0053s0013, Cagra.2098s0026, Cagra.1125s0012, Cagra.21181s0002, Cagra.28253s0001, Cagra.0664s0059, Cagra.10745s0003, Cagra.6133s0010, Cagra.25489s0010, Cagra.0056s0026, Cagra.1850s0015, Cagra.3373s0022, Cagra.13170s0007, Cagra.1367s0001,
Cagra.0434s0051, Cagra.20753s0001, Cagra.0698s0021, Cagra.1393s0003, Cagra.10347s0001, Cagra.20132s0006, Cagra.1671s0051, Cagra.0568s0013, Cagra.3839s0007, Cagra.1085s0054, Cagra.6748s0006, Cagra.1961s0083, Cagra.1884s0011, Cagra.0043s0005, Cagra.2098s0078, Cagra.2097s0015, Cagra.0926s0065, Cagra.1671s0384, Cagra.1561s0029, Cagra.0484s0001, Cagra.3631s0003, Cagra.9338s0001, Cagra.8632s0011, Cagra.0686s0028, Cagra.0483s0027,
Cagra.1372s0005, Cagra.0568s0146, Cagra.4395s0210, Cagra.1822s0013, Cagra.3181s0015, Cagra.1822s0048, Cagra.1725s0133, Cagra.3517s0042, Cagra.23892s0001, Cagra.3696s0012, Cagra.0450s0006, Cagra.2453s0002, Cagra.1305s0024, Cagra.0635s0036, Cagra.4849s0002, Cagra.2238s0039, Cagra.1194s0018, Cagra.0853s0001, Cagra.2252s0017, Cagra.1626s0016, Cagra.3356s0060, Cagra.0345s0008, Cagra.0993s0043, Cagra.0568s0069, Cagra.1725s0130,
Cagra.2776s0016, Cagra.1637s0002, Cagra.2350s0089, Cagra.1209s0005, Cagra.0906s0009, Cagra.2611s0002, Cagra.4936s0002, Cagra.1361s0019, Cagra.15017s0005, Cagra.0925s0032, Cagra.4003s0036, Cagra.0897s0019, Cagra.1968s0010, Cagra.0926s0071, Cagra.2897s0024, Cagra.7042s0001, Cagra.0404s0013, Cagra.0618s0001, Cagra.19320s0001, Cagra.0239s0015, Cagra.5494s0001, Cagra.26726s0001, Cagra.1504s0052, Cagra.4734s0004, Cagra.1655s0046,
Cagra.10427s0013, Cagra.2641s0008, Cagra.9701s0002, Cagra.2281s0016, Cagra.7309s0002, Cagra.0686s0026, Cagra.1194s0032, Cagra.2231s0024, Cagra.2231s0022, Cagra.0154s0021, Cagra.0664s0070, Cagra.0389s0012, Cagra.2021s0006, Cagra.0716s0041, Cagra.4354s0019, Cagra.0946s0024, Cagra.6943s0012, Cagra.0248s0047, Cagra.0531s0007, Cagra.0301s0105, Cagra.1742s0030, Cagra.2641s0013, Cagra.0255s0013, Cagra.0736s0037, Cagra.1365s0126,
Cagra.2181s0011, Cagra.2117s0030, Cagra.0239s0038, Cagra.15997s0001, Cagra.1945s0004, Cagra.11075s0001, Cagra.1952s0026, Cagra.3678s0002, Cagra.0352s0021, Cagra.2849s0016, Cagra.3166s0027, Cagra.0007s0003, Cagra.5597s0001, Cagra.4195s0008, Cagra.0686s0047, Cagra.3807s0004, Cagra.4395s0135, Cagra.1671s0367, Cagra.8372s0020, Cagra.13596s0005, Cagra.19694s0003, Cagra.0450s0018, Cagra.1361s0042, Cagra.1268s0018, Cagra.1508s0030,
Cagra.14421s0001, Cagra.11298s0003, Cagra.0380s0083, Cagra.0612s0040, Cagra.5641s0030, Cagra.4395s0170, Cagra.0068s0008, Cagra.4395s0011, Cagra.2240s0038, Cagra.0316s0066, Cagra.3427s0002, Cagra.4003s0007, Cagra.11298s0002, Cagra.1670s0027, Cagra.0265s0005, Cagra.0154s0019, Cagra.0402s0022, Cagra.0834s0054, Cagra.0684s0032, Cagra.1443s0007, Cagra.1209s0013, Cagra.14303s0002, Cagra.12398s0006, Cagra.1361s0068, Cagra.0876s0007,
Cagra.1390s0004, Cagra.3501s0112, Cagra.29555s0001, Cagra.0618s0005, Cagra.0897s0018, Cagra.2252s0018, Cagra.0932s0004, Cagra.2471s0002, Cagra.2849s0011, Cagra.0114s0067, Cagra.0605s0080, Cagra.1696s0036, Cagra.0824s0121, Cagra.2145s0006, Cagra.2117s0013, Cagra.0342s0058, Cagra.15150s0004, Cagra.1671s0106, Cagra.0542s0008, Cagra.5866s0001, Cagra.1597s0020, Cagra.2097s0002, Cagra.5333s0001, Cagra.1508s0016, Cagra.2515s0003,
Cagra.0932s0003, Cagra.24647s0001, Cagra.1085s0024, Cagra.0824s0086, Cagra.0891s0060, Cagra.2567s0002, Cagra.5198s0004, Cagra.0605s0079, Cagra.1533s0003, Cagra.5627s0001, Cagra.0946s0001, Cagra.0228s0048, Cagra.4031s0040, Cagra.1822s0011, Cagra.0568s0071, Cagra.0922s0008, Cagra.3756s0013, Cagra.10510s0008, Cagra.1317s0071, Cagra.3823s0020, Cagra.3954s0005, Cagra.7102s0001, Cagra.1671s0219, Cagra.5541s0001, Cagra.1111s0023,
Cagra.1914s0008, Cagra.9781s0002, Cagra.0562s0051, Cagra.1873s0006, Cagra.0549s0003, Cagra.11386s0001, Cagra.5458s0001, Cagra.2238s0008, Cagra.10726s0013, Cagra.0946s0008, Cagra.2564s0024, Cagra.0255s0012, Cagra.29993s0001, Cagra.1194s0039, Cagra.0812s0025, Cagra.23981s0002, Cagra.1659s0006, Cagra.0434s0050, Cagra.1508s0052, Cagra.30350s0001, Cagra.0239s0039, Cagra.3501s0157, Cagra.15150s0003, Cagra.0026s0003, Cagra.0551s0053,
Cagra.4190s0011, Cagra.3514s0007, Cagra.0914s0001, Cagra.5494s0017, Cagra.1734s0001, Cagra.1968s0143, Cagra.0086s0043, Cagra.0062s0010, Cagra.3784s0002, Cagra.0094s0017, Cagra.0026s0006, Cagra.0434s0064, Cagra.2969s0009, Cagra.12428s0010, Cagra.1262s0023, Cagra.6170s0017, Cagra.2973s0001, Cagra.4824s0004, Cagra.4909s0050, Cagra.0891s0010, Cagra.2236s0033, Cagra.1671s0151, Cagra.1670s0007, Cagra.14988s0001, Cagra.1642s0005,
Cagra.0799s0035, Cagra.12043s0002, Cagra.20132s0005, Cagra.3517s0035, Cagra.3418s0014, Cagra.0909s0007, Cagra.3517s0022, Cagra.2455s0001, Cagra.1390s0035, Cagra.6942s0050, Cagra.1398s0040, Cagra.0463s0004, Cagra.0925s0002, Cagra.8372s0012

Regulon: Cagra.1735s0005 targets
